Organism: Amborella trichopoda
Source: AmborellaCyc enzyme list, placed on PMN pathways by enzyme name (computationally predicted pathway/genome database)

Steps:
1. acetyl-CoA + a [carboxyl-carrier protein dimer]-N6-carboxybiotinyl-L-lysine => malonyl-CoA + a [biotin carboxyl-carrier-protein dimer]-N6-biotinyl-L-lysine (EC 2.1.3.15)
   no enzyme is linked to this step in the database
2. malonyl-CoA + a soluble [acyl-carrier protein] => coenzyme A + a malonyl-[acp] (EC 2.3.1.39)
   enzyme: [acyl-carrier-protein] S-malonyltransferase, encoded by V1.0_SCAFFOLD00023.1
3. acetyl-CoA + a malonyl-[acp] + H+ => an acetoacetyl-[acp] + coenzyme A + CO2 (EC 2.3.1.180)
   enzyme: beta-ketoacyl-ACP synthase, encoded by V1.0_SCAFFOLD00133.27

Genes (2): V1.0_SCAFFOLD00023.1, V1.0_SCAFFOLD00133.27

The pathway described above is: fatty acid biosynthesis initiation I

Identifier: PWY-4381
Synonyms: de novo fatty acid biosynthesis, initial reactions; fatty acid biosynthesis initiation (bacteria and plants)
Pathway class: Fatty Acid Biosynthesis Initiation
Part of: superpathway of fatty acid biosynthesis II (plant)
Linked pathways: an acetoacetyl-[acp] -> palmitate biosynthesis II (bacteria and plants) -> fatty acid elongation -- saturated; acetyl-CoA -> pyruvate decarboxylation to acetyl CoA
Evidence in the reference record: experimental

Summary (from the reference record of this pathway):
Plant fatty acids are synthesized mainly in leaf mesophyll cells, seeds, and oil-accumulating fruits. The process occurs mainly in plastids, although mitochondria are also capable of synthesizing fatty acids [PMID 14660674]. The initial condensation of an acetyl group and a malonyl group to give rise to acetoacetyl-ACP is carried out by the condensing enzyme β-ketoacyl-[acp] synthase III. This plant enzyme specifically uses a malonyl-[acp] and acetyl-CoA. There is no evidence for the existence of a other enzymes capable of using acetyl-ACP, as seen in bacteria (see superpathway of fatty acid biosynthesis initiation) [PMID 12624762]. acetyl-CoA carboxylase complex is the controlling point for the flux of carbon into lipids. It is a biotin-containing multi-enzyme complex with two activities, biotin carboxylase and carboxyl transferase, catalyzing two half reactions condensing HCO3- with acetyl-CoA to yield malonyl-CoA: 1) a [biotin carboxyl-carrier-protein dimer]-N6-biotinyl-L-lysine + hydrogen carbonate + ATP => phosphate + a [carboxyl-carrier protein dimer]-N6-carboxybiotinyl-L-lysine + ADP + H+ (biotin carboxylase) 2) acetyl-CoA + a [carboxyl-carrier protein dimer]-N6-carboxybiotinyl-L-lysine => malonyl-CoA + a [biotin carboxyl-carrier-protein dimer]-N6-biotinyl-L-lysine (carboxyl transferase) Plants generally have two isoforms of acetyl-CoA carboxylase, the heteromeric form and the homomeric form. The heteromeric form (seen here) is plastid-localized and is involved in fatty acid biosynthesis. The homomeric form is cytosolic and is involved in very-long-chain fatty acid biosynthesis and synthesis of flavonoids.
